S-adenosyl-L-methionine biosynthesis in Jannaschia seohaensis

Class: Amino-acid biosynthesis. Proteins placed by automatic annotation (unreviewed entries).

Sub-pathway: S-adenosyl-L-methionine from L-methionine
Step 1 of 1: methionine adenosyltransferase (EC 2.5.1.6). Genes: metK (BCF38_12424, A0A2Y9B6P6)
  L-methionine + ATP + H2O = S-adenosyl-L-methionine + phosphate + diphosphate [RHEA:21080]
